Adenosylcobalamin biosynthesis in Kitasatospora gansuensis

Class: Cofactor biosynthesis. Proteins placed by automatic annotation (unreviewed entries).

Sub-pathway: cob(II)yrinate a,c-diamide from precorrin-2 (aerobic route)
Step 9 of 10: hydrogenobyrinic acid a,c-diamide synthase (glutamine-hydrolyzing) (EC 6.3.5.9). Genes: cobB (F4556_001811, A0A7W7WGJ8)
  hydrogenobyrinate + 2 L-glutamine + 2 ATP + 2 H2O = hydrogenobyrinate a,c-diamide + 2 L-glutamate + 2 ADP + 2 phosphate + 2 H(+) [RHEA:12544]

Sub-pathway: cob(II)yrinate a,c-diamide from sirohydrochlorin (anaerobic route)
Step 6 of 10: cobalt-precorrin-5B (C(1))-methyltransferase (EC 2.1.1.195). Genes: cbiD (F4556_001089, A0A7W7WGK7)
  Co-precorrin-5B + S-adenosyl-L-methionine = Co-precorrin-6A + S-adenosyl-L-homocysteine [RHEA:26285]

Sub-pathway: adenosylcobalamin from cob(II)yrinate a,c-diamide
Step 2 of 7: corrinoid adenosyltransferase (EC 2.5.1.17). Genes: F4556_002451 (A0A7W7SCL9)
  2 cob(II)alamin + reduced [electron-transfer flavoprotein] + 2 ATP = 2 adenosylcob(III)alamin + 2 triphosphate + oxidized [electron-transfer flavoprotein] + 3 H(+) [RHEA:28671]
  2 cob(II)yrinate a,c diamide + reduced [electron-transfer flavoprotein] + 2 ATP = 2 adenosylcob(III)yrinate a,c-diamide + 2 triphosphate + oxidized [electron-transfer flavoprotein] + 3 H(+) [RHEA:11528]
Step 5 of 7: adenosylcobinamide-phosphate guanylyltransferase (EC 2.7.7.62); adenosylcobinamide kinase (EC 2.7.1.156). Genes: F4556_005442 (A0A7W7SGE8)
  adenosylcob(III)inamide phosphate + GTP + H(+) = adenosylcob(III)inamide-GDP + diphosphate [RHEA:22712]
  adenosylcob(III)inamide + ATP = adenosylcob(III)inamide phosphate + ADP + H(+) [RHEA:15769]
  adenosylcob(III)inamide + GTP = adenosylcob(III)inamide phosphate + GDP + H(+) [RHEA:15765]
Step 7 of 7: adenosylcobinamide-GDP ribazoletransferase (EC 2.7.8.26). Genes: cobS (F4556_005440, A0A7W7WKE2)
  alpha-ribazole 5'-phosphate + adenosylcob(III)inamide-GDP = adenosylcob(III)alamin 5'-phosphate + GMP + H(+) [RHEA:23560]
  alpha-ribazole + adenosylcob(III)inamide-GDP = adenosylcob(III)alamin + GMP + H(+) [RHEA:16049]

Not placed at a step:
Other members. Genes: F4556_001084 (A0A7W7S804), F4556_001093 (A0A7W7S807), F4556_001092 (A0A7W7S8E0), F4556_001083 (A0A7W7S935), cobD (F4556_001807, A0A7W7WFY2), F4556_000910 (A0A7W7WG86), F4556_001090 (A0A7W7WGE4), cobQ (F4556_001808, A0A7W7WGN7)
